Gluconeogenesis in Rhodococcus koreensis

Class: Carbohydrate biosynthesis. Proteins placed by automatic annotation (unreviewed entries).

Member: phosphoenolpyruvate carboxykinase (GTP) (EC 4.1.1.32). Genes: pckG (SAMN04490239_1619, A0A1H4M442), pckG (SAMN04490239_3790, A0A1H4RUL2), pckG (SAMN04490239_9341, A0A1H5ESP3), pckG (SAMN04490239_9518, A0A1H5F6E6)
  oxaloacetate + GTP = phosphoenolpyruvate + GDP + CO2 [RHEA:10388]
Member: fructose-bisphosphatase (EC 3.1.3.11). Genes: SAMN04490239_3011 (A0A1H4Q226)
  beta-D-fructose 1,6-bisphosphate + H2O = beta-D-fructose 6-phosphate + phosphate [RHEA:11064]
Member: pyruvate, water dikinase (EC 2.7.9.2). Genes: SAMN04490239_0261 (A0A1H4IAP3), SAMN04490239_0469 (A0A1H4ICY7)
  pyruvate + ATP + H2O = phosphoenolpyruvate + AMP + phosphate + 2 H(+) [RHEA:11364]
Member: glucose-6-phosphate isomerase (EC 5.3.1.9). Genes: pgi (SAMN04490239_3322, A0A1H4QRP3), pgi (SAMN04490239_6083, A0A1H4WM78), pgi (SAMN04490239_9258, A0A1H5ELA5)
  alpha-D-glucose 6-phosphate = beta-D-fructose 6-phosphate [RHEA:11816]
Member: triose-phosphate isomerase (EC 5.3.1.1). Genes: tpiA (SAMN04490239_1906, A0A1H4MP04)
  D-glyceraldehyde 3-phosphate = dihydroxyacetone phosphate [RHEA:18585]
Member: pyruvate carboxylase (EC 6.4.1.1). Genes: SAMN04490239_2347 (A0A1H4NLT9)
  hydrogencarbonate + pyruvate + ATP = oxaloacetate + ADP + phosphate + H(+) [RHEA:20844]
